Pathway: Thiamine metabolism - Thalassotalea fonticola
KEGG pathway tft00730
Organism: Thalassotalea fonticola (Prokaryotes > Bacteria > other Gammaproteobacteria > Thalassotalea)
Derived from the reference map by orthology, which does not show that the pathway is active here.
Only part of this genome's gene assignments is listed here.
Class: Metabolism > Metabolism of cofactors and vitamins

[Thiamine biosynthesis, prokaryotes, AIR (+ DXP/tyrosine) => TMP/TPP (module M00127, partly present)]
(1) Sulfur-carrier protein => Adenylyl-[sulfur-carrier protein]. Reaction R07459.
(2) Adenylyl-[sulfur-carrier protein] => Thiocarboxy-[sulfur-carrier protein]. [Enzyme]-S-sulfanylcysteine + Adenylyl-[sulfur-carrier protein] + Reduced acceptor <=> AMP + Thiocarboxy-[sulfur-carrier protein] + [Enzyme]-cysteine + Acceptor (R07461, EC 2.8.1.4). Catalysed by tRNA uracil 4-sulfurtransferase: thiI (RI844_07670).
(3) New starting compound: L-Tyrosine => Iminoglycine. Reaction R10246.
(4) 1-Deoxy-D-xylulose 5-phosphate + Iminoglycine + Thiocarboxy-[sulfur-carrier protein] => 2-[(2R,5Z)-2-Carboxy-4-methylthiazol-5(2H)-ylidene]ethyl phosphate. Reaction R10247.
(5) 2-[(2R,5Z)-2-Carboxy-4-methylthiazol-5(2H)-ylidene]ethyl phosphate => 2-(2-Carboxy-4-methylthiazol-5-yl)ethyl phosphate. Reaction R09977.
(6) New starting compound: Aminoimidazole ribotide => 4-Amino-2-methyl-5-(phosphooxymethyl)pyrimidine. Aminoimidazole ribotide + S-Adenosyl-L-methionine <=> 4-Amino-2-methyl-5-(phosphooxymethyl)pyrimidine + 5'-Deoxyadenosine + L-Methionine + Formate + CO (R03472, EC 4.1.99.17). Catalysed by phosphomethylpyrimidine synthase: thiC (RI844_17465).
(7) 4-Amino-2-methyl-5-(phosphooxymethyl)pyrimidine => 4-Amino-5-hydroxymethyl-2-methylpyrimidine diphosphate. ATP + 4-Amino-2-methyl-5-(phosphooxymethyl)pyrimidine <=> ADP + 4-Amino-5-hydroxymethyl-2-methylpyrimidine diphosphate (R04509, EC 2.7.4.7). Catalysed by hydroxymethylpyrimidine kinase / phosphomethylpyrimidine kinase / thiamine-phosphate diphosphorylase: thiE (RI844_17445).
(8) 4-Amino-5-hydroxymethyl-2-methylpyrimidine diphosphate + 2-(2-Carboxy-4-methylthiazol-5-yl)ethyl phosphate => Thiamin monophosphate. 4-Amino-5-hydroxymethyl-2-methylpyrimidine diphosphate + 2-(2-Carboxy-4-methylthiazol-5-yl)ethyl phosphate <=> Thiamin monophosphate + Diphosphate + CO2 (R10712, EC 2.5.1.3). Catalysed by hydroxymethylpyrimidine kinase / phosphomethylpyrimidine kinase / thiamine-phosphate diphosphorylase: thiE.
(9) Thiamin monophosphate => Thiamin diphosphate. ATP + Thiamin monophosphate <=> ADP + Thiamin diphosphate (R00617, EC 2.7.4.16). Catalysed by thiamine-monophosphate kinase: thiL (RI844_19415).

[Thiamine salvage pathway, HMP/HET => TMP (module M00899, partly present)]
(1) 5-(2-Hydroxyethyl)-4-methylthiazole => 4-Methyl-5-(2-phosphooxyethyl)thiazole. Reaction R04448.
(2) New starting compound: 4-Amino-5-hydroxymethyl-2-methylpyrimidine => 4-Amino-2-methyl-5-(phosphooxymethyl)pyrimidine. ATP + 4-Amino-5-hydroxymethyl-2-methylpyrimidine <=> ADP + 4-Amino-2-methyl-5-(phosphooxymethyl)pyrimidine (R03471, EC 2.7.1.49). Catalysed by hydroxymethylpyrimidine kinase / phosphomethylpyrimidine kinase / thiamine-phosphate diphosphorylase: thiE.
(3) 4-Amino-2-methyl-5-(phosphooxymethyl)pyrimidine => 4-Amino-5-hydroxymethyl-2-methylpyrimidine diphosphate. Reaction R04509 (thiE), as in step 7 of module M00127.
(4) 4-Amino-5-hydroxymethyl-2-methylpyrimidine diphosphate + 4-Methyl-5-(2-phosphooxyethyl)thiazole => Thiamin monophosphate. 4-Amino-5-hydroxymethyl-2-methylpyrimidine diphosphate + 4-Methyl-5-(2-phosphooxyethyl)thiazole <=> Diphosphate + Thiamin monophosphate (R03223, EC 2.5.1.3). Catalysed by hydroxymethylpyrimidine kinase / phosphomethylpyrimidine kinase / thiamine-phosphate diphosphorylase: thiE.

[Further reactions]
* Glycine => Iminoglycine. Glycine + Oxygen <=> Iminoglycine + Hydrogen peroxide (R07463, EC 1.4.3.19). Catalysed by glycine oxidase: thiO (RI844_17460).
* Thiamin monophosphate => Thiamine. Thiamin monophosphate + H2O <=> Thiamine + Orthophosphate (R02135, EC 3.1.3.1, 3.1.3.100). Catalysed by alkaline phosphatase: RI844_03470; ribosome biogenesis GTPase / thiamine phosphate phosphatase: rsgA (RI844_15115).
* Thiamin diphosphate => Thiamin monophosphate. Thiamin diphosphate + H2O <=> Thiamin monophosphate + Orthophosphate (R00615, EC 3.6.1.-). Catalysed by ribosome biogenesis GTPase / thiamine phosphate phosphatase: rsgA.
* Thiamin diphosphate => Thiamin triphosphate. Thiamin diphosphate + ADP <=> Thiamin triphosphate + AMP (R11319, EC 2.7.4.3). Catalysed by adenylate kinase: adk (RI844_06820).
* D-Glyceraldehyde 3-phosphate + Pyruvate => 1-Deoxy-D-xylulose 5-phosphate. Pyruvate + D-Glyceraldehyde 3-phosphate <=> 1-Deoxy-D-xylulose 5-phosphate + CO2 (R05636, EC 2.2.1.7). Catalysed by 1-deoxy-D-xylulose-5-phosphate synthase: dxs (RI844_07685).
